A KEGG organism pathway
Organism: Corynebacterium frankenforstense (Prokaryotes > Bacteria > Actinomycetota > Corynebacterium)
Derived from the reference map by orthology, which does not show that the pathway is active here.

Reaction sequence 1
(1) 3-Phospho-D-glycerate => 3-Phosphonooxypyruvate. 3-Phospho-D-glycerate + NAD+ <=> 3-Phosphonooxypyruvate + NADH + H+ (R01513, EC 1.1.1.95). Catalysed by D-3-phosphoglycerate dehydrogenase / 2-oxoglutarate reductase: CFRA_06595.
(2) 3-Phosphonooxypyruvate => O-Phospho-L-serine. O-Phospho-L-serine + 2-Oxoglutarate <=> 3-Phosphonooxypyruvate + L-Glutamate (R04173, EC 2.6.1.52). Catalysed by phosphoserine aminotransferase: CFRA_03395.
(3) O-Phospho-L-serine => L-Serine. O-Phospho-L-serine + H2O <=> L-Serine + Orthophosphate (R00582, EC 3.1.3.3). Catalysed by phosphoserine phosphatase: CFRA_09675.

Reaction sequence 2 (genes listed for only part of it)
(1) Glycine => L-Serine. 5,10-Methylenetetrahydrofolate + Glycine + H2O <=> Tetrahydrofolate + L-Serine (R00945, EC 2.1.2.1). Catalysed by glycine hydroxymethyltransferase: CFRA_04025.
(2) L-Serine => Hydroxypyruvate. L-Serine + Glyoxylate <=> Hydroxypyruvate + Glycine (R00588, EC 2.6.1.45). Catalysed by alanine-glyoxylate transaminase / serine-glyoxylate transaminase / serine-pyruvate transaminase: CFRA_05615.
(3) Hydroxypyruvate => D-Glycerate. Reaction R01388. No gene is listed for this step.
(4) D-Glycerate => 2-Phospho-D-glycerate. Reaction R08572. No gene is listed for this step.
(5) 2-Phospho-D-glycerate <=> Phosphoenolpyruvate. 2-Phospho-D-glycerate <=> Phosphoenolpyruvate + H2O (R00658, EC 4.2.1.11). Catalysed by enolase 1/2/3: eno (CFRA_03940).
(6) Phosphoenolpyruvate => Oxaloacetate. Orthophosphate + Oxaloacetate <=> H2O + Phosphoenolpyruvate + CO2 (R00345, EC 4.1.1.31). Catalysed by phosphoenolpyruvate carboxylase: CFRA_05490.
(7) Oxaloacetate => (S)-Malate. (S)-Malate + NAD+ <=> Oxaloacetate + NADH + H+ (R00342, EC 1.1.1.37). Catalysed by malate dehydrogenase: CFRA_09100.
(8) (S)-Malate => L-Malyl-CoA. Reaction R01256. No gene is listed for this step.
(9) L-Malyl-CoA => Glyoxylate. Reaction R00473. No gene is listed for this step.
(10) Glyoxylate => Glycine. Reaction R00588 (CFRA_05615), as in step 2 of reaction sequence 2.

Reaction sequence 3 (genes listed for only part of it)
(1) D-Ribulose 5-phosphate + Formaldehyde => D-arabino-Hex-3-ulose 6-phosphate. Reaction R05338. No gene is listed for this step.
(2) D-arabino-Hex-3-ulose 6-phosphate => D-Fructose 6-phosphate. Reaction R05339. No gene is listed for this step.
(3) D-Fructose 6-phosphate => D-Fructose 1,6-bisphosphate. ATP + D-Fructose 6-phosphate <=> ADP + D-Fructose 1,6-bisphosphate (R00756, EC 2.7.1.11). Catalysed by ATP-dependent phosphofructokinase / diphosphate-dependent phosphofructokinase: CFRA_06750.
(4) D-Fructose 1,6-bisphosphate <=> D-Glyceraldehyde 3-phosphate. D-Fructose 1,6-bisphosphate <=> Glycerone phosphate + D-Glyceraldehyde 3-phosphate (R01068, EC 4.1.2.13). Catalysed by fructose-bisphosphate aldolase, class II: CFRA_10575.

Further reactions
  Acetate <=> Acetyl phosphate. ATP + Acetate <=> ADP + Acetyl phosphate (R00315, EC 2.7.2.1). Catalysed by acetate kinase: CFRA_10520.
  Acetyl phosphate <=> Acetyl-CoA. Acetyl-CoA + Orthophosphate <=> CoA + Acetyl phosphate (R00230, EC 2.3.1.8). Catalysed by phosphate acetyltransferase: CFRA_10525.
  (2R)-3-Sulfolactate => 3-Sulfopyruvate. (2R)-3-Sulfolactate + NAD+ <=> 3-Sulfopyruvate + NADH + H+ (R07136, EC 1.1.1.37). Catalysed by malate dehydrogenase: CFRA_09100.
  D-Fructose 1,6-bisphosphate => D-Fructose 6-phosphate. D-Fructose 1,6-bisphosphate + H2O <=> D-Fructose 6-phosphate + Orthophosphate (R00762, EC 3.1.3.11). Catalysed by fructose-1,6-bisphosphatase II: glpX (CFRA_04075).
  L-Serine => 5,10-Methylenetetrahydromethanopterin. L-Serine + 5,6,7,8-Tetrahydromethanopterin <=> 5,10-Methylenetetrahydromethanopterin + Glycine + H2O (R09099, EC 2.1.2.1). Catalysed by glycine hydroxymethyltransferase: CFRA_04025.
  2-Phospho-D-glycerate <=> 3-Phospho-D-glycerate (R01518, EC 5.4.2.11). Catalysed by 2,3-bisphosphoglycerate-dependent phosphoglycerate mutase: gpmA (CFRA_01505).
  Formate => CO2. Formate + NAD+ <=> H+ + CO2 + NADH (R00519, EC 1.17.1.9). Catalysed by formate dehydrogenase major subunit: CFRA_04225, CFRA_04230; formate dehydrogenase iron-sulfur subunit: CFRA_04235.

Name of this pathway: Methane metabolism - Corynebacterium frankenforstense
KEGG pathway cfk00680
Class: Metabolism > Energy metabolism

Methane is metabolized principally by methanotrophs and methanogens in the global carbon cycle. Methanotrophs consume methane as the only source of carbon, while methanogens produce methane as a metabolic byproduct. Methylotrophs, which are microorganisms that can obtain energy for growth by oxidizing one-carbon compounds, such as methanol and methane, are situated between methanotrophs and methanogens. Methanogens can obtain energy for growth by converting a limited number of substrates to methane under anaerobic conditions. Three types of methanogenic pathways are known: CO2 to methane, methanol to methane, and acetate to methane. Methanogens use 2-mercaptoethanesulfonate (CoM; coenzyme M) as the terminal methyl carrier in methanogenesis and have four enzymes for CoM biosynthesis. Coenzyme B-Coenzyme M heterodisulfide reductase (Hdr), requiring for the final reaction steps of methanogenic pathway, is divided into two types: cytoplasmic HdrABC in most methanogens and membrane-bound HdrED in Methanosarcina species. In methanotrophs and methyltrophs methane is oxidized to form formaldehyde, which is at the diverging point for further oxidation to CO2 for energy source and assimilation for biosynthesis. There are three pathways that convert formaldehyde to C2 or C3 compounds: serine pathway, ribulose monophosphate pathway, and xylulose monophosphate pathway. The first two pathways are found in prokaryotes and the third is found in yeast. As a special case of methylotrophs, various amines can be used as carbon sources in trimethylamine metabolism.

Modules complete in this genome
  Serine biosynthesis, glycerate-3P => serine (M00020)
